A KEGG organism pathway
Organism: Flavisolibacter ginsenosidimutans (Prokaryotes > Bacteria > Bacteroidota > Flavisolibacter)
Genes are placed on KEGG's reference pathway by orthology. The organism may not use every step.

Reactions
* 3-[(3aS,4S,5R,7aS)-5-Hydroxy-7a-methyl-1-oxooctahydro-1H-inden-4-yl]-3-oxopropanoyl-CoA => Acetyl-CoA + (3aS,4S,5R,7aS)-5-Hydroxy-7a-methyl-1-oxooctahydro-1H-indene-4-carboxyl-CoA. 3-[(3aS,4S,5R,7aS)-5-Hydroxy-7a-methyl-1-oxooctahydro-1H-inden-4-yl]-3-oxopropanoyl-CoA + CoA <=> (3aS,4S,5R,7aS)-5-Hydroxy-7a-methyl-1-oxooctahydro-1H-indene-4-carboxyl-CoA + Acetyl-CoA (R13479, EC 2.3.1.16). Catalysed by acetyl-CoA acyltransferase: FSB75_20110.
* 9-Carboxy-6-methyl-3,7-dioxononanoyl-CoA => Acetyl-CoA + 7-Carboxy-4-methyl-5-oxoheptanoyl-CoA. 9-Carboxy-6-methyl-3,7-dioxononanoyl-CoA + CoA <=> 7-Carboxy-4-methyl-5-oxoheptanoyl-CoA + Acetyl-CoA (R13483, EC 2.3.1.16). Catalysed by acetyl-CoA acyltransferase: FSB75_20110.
* 3,24-Dioxocholest-4-en-26-oyl-CoA => Propanoyl-CoA + 3-Oxochol-4-en-24-oyl-CoA. 3,24-Dioxocholest-4-en-26-oyl-CoA + CoA <=> 3-Oxochol-4-en-24-oyl-CoA + Propanoyl-CoA (R13467, EC 2.3.1.16). Catalysed by acetyl-CoA acyltransferase: FSB75_20110.
* 3,22-Dioxochol-4-en-24-oyl-CoA => Acetyl-CoA + 3-Oxopregnene-20-carboxyl-CoA. 3,22-Dioxochol-4-en-24-oyl-CoA + CoA <=> 3-Oxopregnene-20-carboxyl-CoA + Acetyl-CoA (R13471, EC 2.3.1.16). Catalysed by acetyl-CoA acyltransferase: FSB75_20110.

Name of this pathway: Steroid degradation - Flavisolibacter ginsenosidimutans
KEGG pathway fgg00984
Class: Metabolism > Xenobiotics biodegradation and metabolism
